Polypeptide chain elongation in Halobacillus dabanensis

Class: Protein biosynthesis. Proteins placed by automatic annotation (unreviewed entries).

Other members. Genes: efp (SAMN04487936_101363, A0A1I3PK10)
